Fatty acid biosynthesis in Campylobacter armoricus

Class: Lipid metabolism. Proteins placed by automatic annotation (unreviewed entries).

Member: beta-ketoacyl-[acyl-carrier-protein] synthase III (EC 2.3.1.180). Genes: fabH (CARM_1365, A0A7L5HLZ9)
  malonyl-[ACP] + acetyl-CoA + H(+) = 3-oxobutanoyl-[ACP] + CO2 + CoA [RHEA:12080]
Member: 3-oxoacyl-[acyl-carrier-protein] reductase (EC 1.1.1.100). Genes: fabG (CARM_0245, A0A7L5HLT7)
  a (3R)-hydroxyacyl-[ACP] + NADP(+) = a 3-oxoacyl-[ACP] + NADPH + H(+) [RHEA:17397]
Member: beta-ketoacyl-[acyl-carrier-protein] synthase I (EC 2.3.1.41); beta-ketoacyl-[acyl-carrier-protein] synthase II (EC 2.3.1.179). Genes: fabF (CARM_0263, A0A7L5I4C2)
  a fatty acyl-[ACP] + malonyl-[ACP] + H(+) = a 3-oxoacyl-[ACP] + holo-[ACP] + CO2 [RHEA:22836]
  (9Z)-hexadecenoyl-[ACP] + malonyl-[ACP] + H(+) = 3-oxo-(11Z)-octadecenoyl-[ACP] + holo-[ACP] + CO2 [RHEA:55040]
Other members. Genes: accB (CARM_1332, A0A7L5HM78), acpP1 (CARM_0262, A0A7L5IN61)
